ZNF705G: predicted functional interactions
Reactome functional interaction network. Organism: Homo sapiens.

- ZNF705G has a predicted functional interaction (classifier score) with SCRT1 (0.89), SP5 (0.89), VEZF1 (0.89), YY2 (0.89), ZBTB11 (0.89), ZBTB3 (0.89), ZBTB40 (0.89), ZBTB41 (0.89), ZBTB42 (0.89), ZBTB47 (0.89), ZKSCAN8 (0.89), ZNF100 (0.89), ZNF101 (0.89), ZNF114 (0.89), ZNF14 (0.89), ZNF141 (0.89), ZNF142 (0.89), ZNF195 (0.89), ZNF213 (0.89), ZNF253 (0.89), ZNF254 (0.89), ZNF257 (0.89), ZNF273 (0.89), ZNF275 (0.89), ZNF287 (0.89), ZNF32 (0.89), ZNF322 (0.89), ZNF331 (0.89), ZNF358 (0.89), ZNF383 (0.89), ZNF396 (0.89), ZNF408 (0.89), ZNF429 (0.89), ZNF430 (0.89), ZNF433 (0.89), ZNF44 (0.89), ZNF441 (0.89), ZNF442 (0.89), ZNF443 (0.89), ZNF460 (0.89), ZNF479 (0.89), ZNF486 (0.89), ZNF492 (0.89), ZNF500 (0.89), ZNF502 (0.89), ZNF506 (0.89), ZNF517 (0.89), ZNF519 (0.89), ZNF562 (0.89), ZNF563 (0.89), ZNF57 (0.89), ZNF575 (0.89), ZNF597 (0.89), ZNF621 (0.89), ZNF625 (0.89), ZNF626 (0.89), ZNF627 (0.89), ZNF628 (0.89), ZNF652 (0.89), ZNF660 (0.89), ZNF664 (0.89), ZNF676 (0.89), ZNF679 (0.89), ZNF680 (0.89), ZNF681 (0.89), ZNF682 (0.89), ZNF692 (0.89), ZNF696 (0.89), ZNF697 (0.89), ZNF700 (0.89), ZNF707 (0.89), ZNF709 (0.89), ZNF713 (0.89), ZNF714 (0.89), ZNF716 (0.89), ZNF718 (0.89), ZNF730 (0.89), ZNF732 (0.89), ZNF736 (0.89), ZNF737 (0.89), ZNF791 (0.89), ZNF799 (0.89), ZNF823 (0.89), ZNF829 (0.89), ZNF844 (0.89), ZNF878 (0.89), ZNF883 (0.89), ZNF98 (0.89), ZSCAN23 (0.89), ZSCAN25 (0.89), ZSCAN30 (0.89), ZSCAN31 (0.89), ZSCAN4 (0.89).